# Photosynthesis > photophosphorylation > chlororespiration > NADH dehydrogenase-like (NDH) complex > assembly and maintenance > assembly factor (PQL3)

Organism: Oryza sativa ssp. japonica
Source: MapMan bin assignment (PLAZA 5.0)

Genes assigned to this bin (1):
- LOC4336434 (psbQ-like protein 3, chloroplastic)

Identifier: 1.1.8.1.6.11
Parent bin: Photosynthesis > photophosphorylation > chlororespiration > NADH dehydrogenase-like (NDH) complex > assembly and maintenance
